4 hydroxyphenylacetate catabolism in Prosthecomicrobium hirschii 16
Subsystem of EMBL GEMs Prosthecomicrobium hirschii 16, a genome-scale metabolic model of Prosthecomicrobium hirschii 16. It holds 7 reactions and 7 genes.
The model file names no subsystems; reactions are grouped by the subsystem or pathway that their identifiers have in BiGG, VMH, KEGG or MetaCyc, so a group may be only a fragment of its pathway.

1. 4 hydroxyphenylacetate 3 monooxygenase FADH2 (4HOXPACMOF), EC 1.14.14.9
   FADH2 + O2 + 4-Hydroxyphenylacetate -> FAD + H2O + 3-4-Dihydroxyphenylacetate  (cytosol)
   Genes: WP_054357412.1 or WP_054360949.1

2. 3 4 dihydroxyphenylacetate 2 3 dioxygenase (DHPDO), EC 1.13.11.15
   O2 + 3-4-Dihydroxyphenylacetate -> H+ + 2-Hydroxy-5-carboxymethylmuconate-Semialdehyde  (cytosol)

3. 4 carboxy 2 hydroxymuconate 6 semialdehyde dehydrogenase (CMCMSAD), EC 1.2.1.60
   H2O + NAD+ + 2-Hydroxy-5-carboxymethylmuconate-Semialdehyde -> 2 H+ + NADH + 5-Carboxymethyl-2-hydroxymuconate  (cytosol)
   Genes: WP_054360991.1

4. 4 hydroxyphenylacetate 3 monooxygenase nadh (HPA3MO), EC 1.14.14.9
   H+ + NADH + O2 + 4-Hydroxyphenylacetate -> H2O + NAD+ + 3-4-Dihydroxyphenylacetate  (cytosol)
   Genes: WP_054357412.1 or WP_054357447.1 or WP_054360949.1 or WP_054360951.1 or (WP_054357412.1 and WP_054357447.1)

5. 5 carboxy 2 oxohept 3 enedioate decarboxylation (OPTCCL)
   H+ + 5-Carboxy-2-oxohept-3-enedioate -> CO2 + 2-Hydroxyhepta-2-4-dienedioate  (cytosol)
   Genes: WP_054360953.1

6. 2hh24dd hydratase (2HH24DDH)
   H2O + 2-Hydroxyhepta-2-4-dienedioate -> 4-Hydroxy-2-ketopimelate  (cytosol)

7. 4h2kpi Lyase (4H2KPILY), EC 4.1.2.52
   4-Hydroxy-2-ketopimelate -> Pyruvate + Succinic semialdehyde  (cytosol)
   Genes: WP_054361520.1